Pentose phosphate pathway in Erwinia tracheiphila PSU 1
Subsystem of EMBL GEMs Erwinia tracheiphila PSU 1, a genome-scale metabolic model of Erwinia tracheiphila PSU 1. It holds 11 reactions and 13 genes.
The model file names no subsystems; reactions are grouped by the subsystem or pathway that their identifiers have in BiGG, VMH, KEGG or MetaCyc, so a group may be only a fragment of its pathway.

- 2-Dehydro-3-deoxy-D-gluconate 6-phosphate => Glyceraldehyde 3-phosphate + Pyruvate in the cytosol. 2-dehydro-3-deoxy-phosphogluconate aldolase (EC 4.1.2.55), encoded by WP_020323260.1.
- Glyceraldehyde 3-phosphate + Sedoheptulose 7-phosphate <=> D-Erythrose 4-phosphate + D-Fructose 6-phosphate in the cytosol. Transaldolase (EC 2.2.1.2), encoded by WP_016190108.1 or WP_016190901.1.
- Sedoheptulose 1,7-bisphosphate <=> Dihydroxyacetone phosphate + D-Erythrose 4-phosphate in the cytosol. Sedoheptulose 1,7-bisphosphate D-glyceraldehyde-3-phosphate-lyase (EC 4.1.2.13), encoded by WP_016190275.1.
- D-Erythrose 4-phosphate + D-Xylulose 5-phosphate <=> D-Fructose 6-phosphate + Glyceraldehyde 3-phosphate in the cytosol. Transketolase (EC 2.2.1.1), encoded by WP_016190107.1 or WP_016190279.1.
- Alpha-D-Ribose 5-phosphate + D-Xylulose 5-phosphate <=> Glyceraldehyde 3-phosphate + Sedoheptulose 7-phosphate in the cytosol. Transketolase (EC 2.2.1.1), encoded by WP_016190107.1 or WP_016190279.1.
- ATP + Sedoheptulose 7-phosphate => ADP + H+ + Sedoheptulose 1,7-bisphosphate in the cytosol. Phosphofructokinase (s7p) (EC 2.7.1.11), encoded by WP_016191285.1.
- D-Glucose 6-phosphate + NADP+ <=> 6-phospho-D-glucono-1,5-lactone + H+ + NADPH in the cytosol. Glucose 6-phosphate dehydrogenase (EC 1.1.1.49), encoded by WP_020323261.1.
- 6-phospho-D-glucono-1,5-lactone + H2O => 6-Phospho-D-gluconate + H+ in the cytosol. 6-phosphogluconolactonase (EC 3.1.1.31), encoded by WP_016189803.1 or WP_016190816.1.
- 6-Phospho-D-gluconate + NADP+ => CO2 + NADPH + D-Ribulose 5-phosphate in the cytosol. Phosphogluconate dehydrogenase (EC 1.1.1.44), encoded by WP_016189823.1.
- D-Ribulose 5-phosphate <=> D-Xylulose 5-phosphate in the cytosol. Ribulose 5-phosphate 3-epimerase (EC 5.1.3.1), encoded by WP_020322828.1.
- Alpha-D-Ribose 5-phosphate <=> D-Ribulose 5-phosphate in the cytosol. Ribose-5-phosphate isomerase (EC 5.3.1.6), encoded by WP_016190268.1.